Pathway: Pantothenate and CoA biosynthesis - Onthophagus taurus (bull-headed dung beetle)
KEGG pathway otu00770
Organism: Onthophagus taurus (bull-headed dung beetle) (Eukaryotes > Animals > Insects > Coleoptera)
Genes are placed on KEGG's reference pathway by orthology. The organism may not use every step.
Class: Metabolism > Metabolism of cofactors and vitamins

[Coenzyme A biosynthesis, pantothenate => CoA (module M00120, complete in this genome)]
Step 1: Pantothenate => D-4'-Phosphopantothenate. ATP + Pantothenate <=> ADP + D-4'-Phosphopantothenate (R03018, EC 2.7.1.33). Catalysed by type II pantothenate kinase: 111422023.
Step 2: D-4'-Phosphopantothenate => (R)-4'-Phosphopantothenoyl-L-cysteine. ATP + D-4'-Phosphopantothenate + L-Cysteine <=> AMP + Diphosphate + (R)-4'-Phosphopantothenoyl-L-cysteine (R04230, EC 6.3.2.51). Catalysed by phosphopantothenate---cysteine ligase (ATP): Ppcs (111428402).
Step 3: (R)-4'-Phosphopantothenoyl-L-cysteine => Pantetheine 4'-phosphate. (R)-4'-Phosphopantothenoyl-L-cysteine <=> Pantetheine 4'-phosphate + CO2 (R03269, EC 4.1.1.36). Catalysed by phosphopantothenoylcysteine decarboxylase: Ppcdc (111416352).
Step 4: Pantetheine 4'-phosphate <=> Dephospho-CoA. ATP + Pantetheine 4'-phosphate <=> Diphosphate + Dephospho-CoA (R03035, EC 2.7.7.3). Catalysed by phosphopantetheine adenylyltransferase / dephospho-CoA kinase: 111419386.
Step 5: Dephospho-CoA => CoA. ATP + Dephospho-CoA <=> ADP + CoA (R00130, EC 2.7.1.24). Catalysed by phosphopantetheine adenylyltransferase / dephospho-CoA kinase: 111419386.

[Further reactions]
* L-Valine <=> 3-Methyl-2-oxobutanoic acid. L-Valine + 2-Oxoglutarate <=> 3-Methyl-2-oxobutanoic acid + L-Glutamate (R01214, EC 2.6.1.42). Catalysed by branched-chain amino acid aminotransferase: Bcat (111413669).
* L-Aspartate => beta-Alanine. L-Aspartate <=> beta-Alanine + CO2 (R00489, EC 4.1.1.11). Catalysed by sulfinoalanine decarboxylase / aspartate 1-decarboxylase: b (111416500), 111422852, 111425389.
* 3-Aminopropanal => beta-Alanine. 3-Aminopropanal + NAD+ + H2O <=> beta-Alanine + NADH + H+ (R00904, EC 1.2.1.3). Catalysed by aldehyde dehydrogenase (NAD+): 111413352, 111416185, 111416186, 111416410, 111420146.
* CoA + Apo-[acyl-carrier protein] => Acyl-carrier protein + Adenosine 3',5'-bisphosphate. CoA + Apo-[acyl-carrier protein] <=> Adenosine 3',5'-bisphosphate + Acyl-carrier protein (R01625, EC 2.7.8.-). Catalysed by 4'-phosphopantetheinyl transferase: 111428587.
* 5,6-Dihydrouracil <=> Uracil. 5,6-Dihydrouracil + NADP+ <=> Uracil + NADPH + H+ (R00978, EC 1.3.1.2). Catalysed by dihydropyrimidine dehydrogenase (NADP+): su(r) (111423597).
* 5,6-Dihydrouracil => 3-Ureidopropionate. 5,6-Dihydrouracil + H2O <=> 3-Ureidopropionate (R02269, EC 3.5.2.2). Catalysed by dihydropyrimidinase: CRMP (111425686).
* Pantetheine => Pantetheine 4'-phosphate. ATP + Pantetheine <=> ADP + Pantetheine 4'-phosphate (R02971, EC 2.7.1.33). Catalysed by type II pantothenate kinase: 111422023.
* N-((R)-Pantothenoyl)-L-cysteine => (R)-4'-Phosphopantothenoyl-L-cysteine. ATP + N-((R)-Pantothenoyl)-L-cysteine <=> ADP + (R)-4'-Phosphopantothenoyl-L-cysteine (R04391, EC 2.7.1.33). Catalysed by type II pantothenate kinase: 111422023.

[Modules complete in this genome]
* Pyrimidine degradation, uracil => beta-alanine, thymine => 3-aminoisobutanoate (M00046)
* Coenzyme A biosynthesis, pantothenate => CoA (M00120)
